Pathway: Ribosome - Anseongella ginsenosidimutans
KEGG pathway agd03010
Organism: Anseongella ginsenosidimutans (Prokaryotes > Bacteria > Bacteroidota > Anseongella)
The steps and any description are KEGG's general ones. This genome's genes are matched to them by orthology.
Class: Genetic Information Processing > Translation

[Genes]
- FRZ59_10565: 30S ribosomal protein S1 [K02945]
- rpsB (FRZ59_06460): 30S ribosomal protein S2 [K02967]
- rpsC (FRZ59_18095): 30S ribosomal protein S3 [K02982]
- rpsD (FRZ59_17995): 30S ribosomal protein S4 [K02986]
- FRZ59_18040: 30S ribosomal protein S5 [K02988]
- FRZ59_17400: 30S ribosomal protein S6 [K02990]
- rpsG (FRZ59_18140): 30S ribosomal protein S7 [K02992]
- rpsH (FRZ59_18055): 30S ribosomal protein S8 [K02994]
- rpsI (FRZ59_06465): 30S ribosomal protein S9 [K02996]
- rpsJ (FRZ59_18130): 30S ribosomal protein S10 [K02946]
- rpsK (FRZ59_18000): 30S ribosomal protein S11 [K02948]
- FRZ59_18145: 30S ribosomal protein S12 [K02950]
- rpsM (FRZ59_18005): 30S ribosomal protein S13 [K02952]
- rpsN (FRZ59_18060): 30S ribosomal protein S14 [K02954]
- rpsO (FRZ59_14955): 30S ribosomal protein S15 [K02956]
- FRZ59_03855: 30S ribosomal protein S16 [K02959]
- rpsQ (FRZ59_18080): 30S ribosomal protein S17 [K02961]
- rpsR (FRZ59_17395): 30S ribosomal protein S18 [K02963]
- rpsS (FRZ59_18105): 30S ribosomal protein S19 [K02965]
- FRZ59_08160: 30S ribosomal protein S20 [K02968]
- FRZ59_08230: 30S ribosomal protein S21 [K02970]
- FRZ59_08290: 50S ribosomal protein L1 [K02863]
- rplB (FRZ59_18110): 50S ribosomal protein L2 [K02886]
- FRZ59_18125: 50S ribosomal protein L3 [K02906]
- rplD (FRZ59_18120): 50S ribosomal protein L4 [K02926]
- rplE (FRZ59_18065): 50S ribosomal protein L5 [K02931]
- FRZ59_18050: 50S ribosomal protein L6 [K02933]
- FRZ59_08300: 50S ribosomal protein L7/L12 [K02935]
- FRZ59_17390: 50S ribosomal protein L9 [K02939]
- FRZ59_08295: 50S ribosomal protein L10 [K02864]
- rplK (FRZ59_08285): 50S ribosomal protein L11 [K02867]
- rplM (FRZ59_06470): 50S ribosomal protein L13 [K02871]
- rplN (FRZ59_18075): 50S ribosomal protein L14 [K02874]
- FRZ59_18030: 50S ribosomal protein L15 [K02876]
- rplP (FRZ59_18090): 50S ribosomal protein L16 [K02878]
- FRZ59_17985: 50S ribosomal protein L17 [K02879]
- FRZ59_18045: 50S ribosomal protein L18 [K02881]
- FRZ59_03875: 50S ribosomal protein L19 [K02884]
- rplT (FRZ59_14785): 50S ribosomal protein L20 [K02887]
- rplU (FRZ59_12915): 50S ribosomal protein L21 [K02888]
- FRZ59_18100: 50S ribosomal protein L22 [K02890]
- FRZ59_18115: 50S ribosomal protein L23 [K02892]
- FRZ59_18070: 50S ribosomal protein L24 [K02895]
- FRZ59_09135: 50S ribosomal protein L25/general stress protein Ctc [K02897]
- FRZ59_12910: 50S ribosomal protein L27 [K02899]
- rpmB (FRZ59_09355): 50S ribosomal protein L28 [K02902]
- FRZ59_18085: 50S ribosomal protein L29 [K02904]
- rpmD (FRZ59_18035): 50S ribosomal protein L30 [K02907]
- FRZ59_10365: type B 50S ribosomal protein L31 [K02909]
- rpmF (FRZ59_07395): 50S ribosomal protein L32 [K02911]
- rpmG (FRZ59_09350): 50S ribosomal protein L33 [K02913]
- FRZ59_14410: 50S ribosomal protein L34 [K02914]
- rpmI (FRZ59_14790): 50S ribosomal protein L35 [K02916]
- FRZ59_18010: 50S ribosomal protein L36 [K02919]
- FRZ59_00055: 16S ribosomal RNA [K01977]
- FRZ59_17870: 16S ribosomal RNA [K01977]
- FRZ59_18355: 16S ribosomal RNA [K01977]
- FRZ59_00040: 23S ribosomal RNA [K01980]
- FRZ59_17855: 23S ribosomal RNA [K01980]
- FRZ59_18340: 23S ribosomal RNA [K01980]
- rrf (FRZ59_00035): 5S ribosomal RNA [K01985]
- rrf (FRZ59_18335): 5S ribosomal RNA [K01985]
- rrf (FRZ59_17850): 5S ribosomal RNA [K01985]
